One subsystem of EMBL GEMs Mycobacterium shimoidei DSM 44152, a genome-scale metabolic model of Mycobacterium shimoidei DSM 44152: 21 reactions.
The model file names no subsystems; reactions are grouped by the subsystem or pathway that their identifiers have in BiGG, VMH, KEGG or MetaCyc, so a group may be only a fragment of its pathway.

reaction | equation | compartment | EC | gene rule | PMID
LalaDgluMdap (tripeptide) transport via diffusion (extracellular to periplasm) | L-alanine-D-glutamate-meso-2,6-diaminoheptanedioate [extracellular space] <-> L-alanine-D-glutamate-meso-2,6-diaminoheptanedioate [periplasm] | several | - | - | -
LalaDgluMdapDala (pentapeptide) transport via diffusion (extracellular to periplasm) | L-alanine-D-glutamate-meso-2,6-diaminoheptanedioate-D-alanine [extracellular space] <-> L-alanine-D-glutamate-meso-2,6-diaminoheptanedioate-D-alanine [periplasm] | several | - | - | -
N-acetylmuramate transport via diffusion (extracellular to periplasm) | N-Acetylmuramate [extracellular space] -> N-Acetylmuramate [periplasm] | several | - | - | -
D-alanyl-D-alanine (DalaDala) transport via diffusion (extracellular to periplasm) | D-Alanyl-D-alanine [extracellular space] <-> D-Alanyl-D-alanine [periplasm] | several | - | - | -
GlcNAc-anhMurNAc transport via diffusion (extracellular to periplasm) | N-Acetyl-D-glucosamine(anhydrous)N-Acetylmuramic acid [extracellular space] <-> N-Acetyl-D-glucosamine(anhydrous)N-Acetylmuramic acid [periplasm] | several | - | - | -
L-arginine transport via diffusion (extracellular to periplasm) | L-Arginine [extracellular space] <-> L-Arginine [periplasm] | several | - | - | -
Calcium (Ca+2) transport via diffusion (extracellular to periplasm) | Calcium [extracellular space] <-> Calcium [periplasm] | several | 3.6.3.8 | - | -
L-carnitine transport via diffusion (extracellular to periplasm) | L-Carnitine [extracellular space] <-> L-Carnitine [periplasm] | several | - | - | -
Decanoate transport via diffusion (extracellular to periplasm) | Decanoate (n-C10:0) [extracellular space] <-> Decanoate (n-C10:0) [periplasm] | several | - | - | -
Iron (II) transport via diffusion (extracellular to periplasm) | Fe2+ [extracellular space] <-> Fe2+ [periplasm] | several | - | - | -
D-fructose transport via diffusion (extracellular to periplasm) | D-Fructose [extracellular space] <-> D-Fructose [periplasm] | several | - | - | -
Glucose transport via diffusion (extracellular to periplasm) | D-Glucose [extracellular space] <-> D-Glucose [periplasm] | several | - | - | -
L-glutamine transport via diffusion (extracellular to periplasm) | L-Glutamine [extracellular space] <-> L-Glutamine [periplasm] | several | - | - | -
H2O transport via diffusion (extracellular to periplasm) | H2O [extracellular space] <-> H2O [periplasm] | several | - | none (spontaneous) | -
L-lysine transport via diffusion (extracellular to periplasm) | L-Lysine [extracellular space] <-> L-Lysine [periplasm] | several | - | - | -
Magnesium (Mg+2) transport via diffusion (extracellular to periplasm) | Magnesium [extracellular space] <-> Magnesium [periplasm] | several | - | - | -
Manganese (Mn+2) transport via diffusion (extracellular to periplasm) | Mn2+ [extracellular space] <-> Mn2+ [periplasm] | several | - | - | -
Nitrious oxide transport via diffusion (extracellular to periplasm) | Nitrous oxide [extracellular space] <-> Nitrous oxide [periplasm] | several | - | - | -
Ammonia transport via diffusion (extracellular to periplasm) | Ammonium [extracellular space] <-> Ammonium [periplasm] | several | - | none (spontaneous) | -
Octanoate transport via diffusion (extracellular to periplasm) | Octanoate (n-C8:0) [extracellular space] <-> Octanoate (n-C8:0) [periplasm] | several | - | - | -
Phosphate transport via diffusion (extracellular to periplasm) | Phosphate [extracellular space] <-> Phosphate [periplasm] | several | - | - | -

Subsystem: Transport, Outer Membrane Porin